A KEGG organism pathway
Organism: Turneriella parva (Prokaryotes > Bacteria > Spirochaetota > Turneriella)
Derived from the reference map by orthology, which does not show that the pathway is active here.

Interactions and regulation (reference wiring, genes placed by orthology)
  Key: -> activation, -| inhibition, => induced expression, =| repressed expression, --- binding, -+- dissociation, ..> indirect effect, -/- lost interaction, ... state change.
  Potassium cation -> Turpa_0348 [kdpD]
  the complex of Turpa_0793 [cheA]/Turpa_1171 [cheA]/Turpa_3863 [cheA] + Turpa_0420 [mcp] -> Turpa_3856 [cheY]; Turpa_0448 [cheB]/Turpa_3860 [cheB] (phosphorylation)
  Turpa_0448 [cheB]/Turpa_3860 [cheB] -| Turpa_0420 [mcp] (demethylation)
  Turpa_0450 [cheR]/Turpa_3859 [cheR] -> Turpa_0420 [mcp] (methylation)

Genes
  Turpa_1867: malic protein domain protein [K00027; EC 1.1.1.38]
  Turpa_4055: hypothetical protein [K00407]
  Turpa_0450: MCP methyltransferase, CheR-type [K00575; EC 2.1.1.80]
  Turpa_3859: MCP methyltransferase, CheR-type [K00575; EC 2.1.1.80]
  Turpa_1949: thiolase [K00626; EC 2.3.1.9]
  Turpa_2767: acetyl-CoA acetyltransferase [K00626; EC 2.3.1.9]
  Turpa_3630: propanoyl-CoA C-acyltransferase [K00626; EC 2.3.1.9]
  Turpa_3631: propanoyl-CoA C-acyltransferase [K00626; EC 2.3.1.9]
  Turpa_3979: acetyl-CoA acetyltransferase [K00626; EC 2.3.1.9]
  Turpa_2148: putative phosphodiesterase/alkaline phosphatase D [K01113; EC 3.1.3.1]
  Turpa_0350: Potassium-transporting ATPase B chain [K01547; EC 7.2.2.6]
  Turpa_2493: HpcH/HpaI aldolase [K01644; EC 4.1.3.34]
  Turpa_3747: L-glutamine synthetase [K01915; EC 6.3.1.2]
  Turpa_3989: L-glutamine synthetase [K01915; EC 6.3.1.2]
  Turpa_2102: Heme A synthase [K02259; EC 1.17.99.9]
  Turpa_3815: cytochrome oxidase assembly [K02259; EC 1.17.99.9]
  Turpa_0420: methyl-accepting chemotaxis sensory transducer [K03406]
  Turpa_0793: CheA signal transduction histidine kinase [K03407; EC 2.7.13.3]
  Turpa_1171: CheA signal transduction histidine kinase [K03407; EC 2.7.13.3]
  Turpa_3863: CheA signal transduction histidine kinase [K03407; EC 2.7.13.3]
  Turpa_0448: CheB methylesterase [K03412; EC 3.1.1.61, 3.5.1.44]
  Turpa_3860: response regulator receiver modulated CheB methylesterase [K03412; EC 3.1.1.61, 3.5.1.44]
  Turpa_3856: response regulator receiver protein [K03413]
  Turpa_1541: carbon storage regulator, CsrA [K03563]
  Turpa_1605: peptidase S1 and S6 chymotrypsin/Hap [K04771; EC 3.4.21.107]
  Turpa_2488: hypothetical protein [K04771; EC 3.4.21.107]
  Turpa_1328: hydroxyisourate hydrolase [K07127; EC 3.5.2.17]
  Turpa_0348: osmosensitive K+ channel signal transduction histidine kinase [K07646; EC 2.7.13.3]
  Turpa_1560: putative transcriptional regulator, Crp/Fnr family [K10914]
  Turpa_4056: cytochrome c oxidase, cbb3-type, subunit I [K15862; EC 7.1.1.9]
  Turpa_1918: integral membrane sensor hybrid histidine kinase [K20974; EC 2.7.13.3]
  Turpa_3955: protein tyrosine phosphatase [K25307; EC 3.1.3.48]

Name of this pathway: Two-component system - Turneriella parva
KEGG pathway tpx02020
Class: Environmental Information Processing > Signal transduction
